Organism: Setaria italica
Source: MapMan bin assignment (PLAZA 5.0)

Genes assigned to this bin (4):
Seita.9G550300, Seita.5G300000, Seita.9G505400, Seita.3G167400

MapMan bin: Amino acid metabolism > biosynthesis > serine family > cysteine > serine O-acetyltransferase (SAT)
Identifier: 4.1.4.2.1
Parent bin: Amino acid metabolism > biosynthesis > serine family > cysteine
